Organism: Tolypothrix sp. PCC 7601, genome GCF_025677855.1 (Cyanobacteriota); 6 of 10 orthologous groups of one pathway present.

- ThrA, Homoserine dehydrogenase (COG0460; EC 1.1.1.3): HG267_RS17325 (WP_045870129.1, 429 aa)
  (1) L-homoserine + NAD(+) = L-aspartate 4-semialdehyde + NADH + H(+). (2) L-homoserine + NADP(+) = L-aspartate 4-semialdehyde + NADPH + H(+)
- MET2, Homoserine O-acetyltransferase (COG2021; EC 2.3.1.31): HG267_RS26555 (WP_045872236.1, 358 aa)
  L-homoserine + acetyl-CoA = O-acetyl-L-homoserine + CoA
- MET17, O-acetylhomoserine sulfhydrylase (COG2873; EC 2.5.1.49): HG267_RS26550 (WP_045872235.1, 434 aa)
  O-acetyl-L-homoserine + methanethiol = L-methionine + acetate + H(+)
- MetH1, Methionine synthase I (cobalamin-dependent), methyltransferase domain (COG0646; EC 2.1.1.13): HG267_RS18880 (WP_045868806.1, 1181 aa)
  (6S)-5-methyl-5,6,7,8-tetrahydrofolate + L-homocysteine = (6S)-5,6,7,8-tetrahydrofolate + L-methionine
- MetH2, Methionine synthase I, cobalamin-binding domain (COG1410; EC 2.1.1.13): HG267_RS18880 (WP_045868806.1, 1181 aa)
  (6S)-5-methyl-5,6,7,8-tetrahydrofolate + L-homocysteine = (6S)-5,6,7,8-tetrahydrofolate + L-methionine
- MetK, S-adenosylmethionine synthetase (COG0192; EC 2.5.1.6): HG267_RS17305 (WP_045870130.1, 424 aa)
  L-methionine + ATP + H2O = S-adenosyl-L-methionine + phosphate + diphosphate
Not found in this genome: MetA (COG1897), MetC (COG0626), MetE (COG0620), MetK2 (COG1812)

Pathway or system: Methionine biosynthesis.
